Menaquinone biosynthesis in Porphyromonas endodontalis ATCC 35406

Class: Quinol/quinone metabolism. Proteins placed by automatic annotation (unreviewed entries).

Sub-pathway: menaquinol from 1,4-dihydroxy-2-naphthoate
Step 1 of 2: 1,4-dihydroxy-2-naphthoate polyprenyltransferase (EC 2.5.1.74). Genes: menA (POREN0001_0036, C3JD47)
  an all-trans-polyprenyl diphosphate + 1,4-dihydroxy-2-naphthoate + H(+) = a 2-demethylmenaquinol + CO2 + diphosphate [RHEA:26478]
Step 2 of 2: demethylmenaquinone methyltransferase (EC 2.1.1.163). Genes: menG (POREN0001_0554, C3J8N5)
  a 2-demethylmenaquinol + S-adenosyl-L-methionine = a menaquinol + S-adenosyl-L-homocysteine + H(+) [RHEA:42640]
